Organism: Kalanchoe laxiflora
Source: KlaxifloraCyc enzyme list, placed on PMN pathways by enzyme name (computationally predicted pathway/genome database)

Reaction steps:
1. 2 siderophore-bound Fe(III) + NADH => 2 siderophore-bound Fe(II) + NAD+ + H+ (EC 1.16.1.7)
   enzyme: ferric-chelate reductase (NADH), encoded by Kalax.0420s0026, Kalax.0198s0030, Kalax.0005s0103, Kalax.0056s0032, Kalax.0035s0066, Kalax.0035s0067, Kalax.0649s0014, Kalax.0649s0015, Kalax.0178s0081, Kalax.0178s0082, Kalax.0196s0049, Kalax.0654s0013, Kalax.0654s0014, Kalax.1949s0001
2. a siderophore-bound Fe(II) + H+ => a siderophore + Fe2+ (spontaneous)
3. 2 Fe2+ [out] => 2 Fe2+ [in] (location: extracellular space to cytosol)
   no enzyme is linked to this step in the database

Genes (14): Kalax.0420s0026, Kalax.0198s0030, Kalax.0005s0103, Kalax.0056s0032, Kalax.0035s0066, Kalax.0035s0067, Kalax.0649s0014, Kalax.0649s0015, Kalax.0178s0081, Kalax.0178s0082, Kalax.0196s0049, Kalax.0654s0013, Kalax.0654s0014, Kalax.1949s0001

This is the pathway iron reduction and absorption

Identifier: PWY-5934
Synonyms: Fe(III)-reduction; Fe(II) transport; Fe(III)-chelation and Fe(II) transport; strategy I iron uptake
Pathway class: Iron Metabolism
Evidence in the reference record: experimental
References: PMID 10067892, 11389759, 12084823

Summary (from the reference record of this pathway):
Iron deficiency effects all aspects of plant development especially photosynthesis, respiration, and growth processes. Though abundant in soil iron is frequently in an insoluble form and consequently plants have evolved several tightly regulated strategies to absorb this vital micronutrient. Chelation of Fe3+ by secreted molecules from the plant roots is one such strategy [PMID 17449639]. Under low Fe conditions an iron chelate reductase is induced wich reduce the Fe3+ to Fe2+. This is then taken into the plant by Fe-regulated transporters in the roots, this mechanism is wide spread in non graminaceous plants.
